Organism: Ciceribacter lividus. Proteins placed by automatic annotation (unreviewed entries).

Sub-pathway: (S)-malate from isocitrate
Step 2 of 2: malate synthase (EC 2.3.3.9). Genes: glcB (DFR48_11478, A0A6I7HHJ3)
  glyoxylate + acetyl-CoA + H2O = (S)-malate + CoA + H(+) [RHEA:18181]

Pathway: glyoxylate cycle (carbohydrate metabolism) in Ciceribacter lividus.
